D-Glutamine and D-glutamate metabolism in Entamoeba histolytica HM-1:IMSS
Subsystem of Path2Models BMID000000141986, a genome-scale metabolic model of Entamoeba histolytica HM-1:IMSS. It holds 2 reactions and 3 genes.
The model assigns no subsystems; reactions are grouped by the KEGG pathway of their KEGG reaction, so a group may be only a fragment of its pathway. Arrows are two-way because the pipeline did not curate directions.

- H2O + NAD(+) + L-glutamate <=> H(+) + NADH(2-) + NH4(+) + 2-oxoglutarate in the intracellular. L-glutamate:NAD+ oxidoreductase (deaminating) (EC 1.4.1.2, 1.4.1.3, 1.4.1.4), encoded by EHI_075150 or EHI_006080 or EHI_110520.
- H2O + NADP(+) + L-glutamate <=> H(+) + NH4(+) + 2-oxoglutarate + NADPH in the intracellular. L-Glutamate:NADP+ oxidoreductase (deaminating) (EC 1.4.1.13, 1.4.1.2, 1.4.1.3, 1.4.1.4), encoded by EHI_006080 or EHI_075150 or EHI_110520.

Genes: EHI_075150, EHI_006080, EHI_110520